# Coenzyme metabolism > phylloquinone biosynthesis > 1,4-dihydroxy-2-naphthoyl-CoA thioesterase (MenH/DHNAT)

Organism: Solanum tuberosum
Source: MapMan bin assignment (PLAZA 5.0)

Genes assigned to this bin (2):
- LOC102597305 (1,4-dihydroxy-2-naphthoyl-CoA thioesterase 1)
- LOC102601785 (1,4-dihydroxy-2-naphthoyl-CoA thioesterase 1-like)

Identifier: 7.14.6
Parent bin: Coenzyme metabolism > phylloquinone biosynthesis
